phospholipid remodeling (phosphatidylcholine, yeast)

Organism: Thellungiella parvula
Source: TparvulaCyc enzyme list, placed on PMN pathways by enzyme name (computationally predicted pathway/genome database)

Reactions in order:
1. 1,2-dipalmitoyl-phosphatidylcholine + H2O => 1-16:0-2-lysophosphatidylcholine + palmitate + H+ (EC 3.1.1.4; RXN-15065)
   no enzyme is linked to this step in the database
   follows step 2
2. 1-16:0-2-lysophosphatidylcholine + palmitoyl-CoA <=> 1,2-dipalmitoyl-phosphatidylcholine + coenzyme A (EC 2.3.1.23; RXN-15066)
   no enzyme is linked to this step in the database
   follows step 3
3. a phosphatidylcholine + a 1,2-diacyl-sn-glycerol => a triacyl-sn-glycerol + a 2-lysophosphatidylcholine (EC 2.3.1.158; RXN-1641)
   enzyme: Phospholipid:diacylglycerol acyltransferase, encoded by TP6G30380, TP1G02850, TP5G16360

Genes (3): TP6G30380, TP1G02850, TP5G16360

Identifier: PWY-7416
Pathway class: Phosphatidylcholine Biosynthesis
Linked pathways: 1,2-dipalmitoyl-phosphatidylcholine -> phosphatidylcholine biosynthesis V
Evidence in the reference record: experimental
References: PMID 22345606, 14321173, 31173, 14413818, 17726007, 16339082, 22090344, 19608739, 7871882, 16135509, 16267052, 20332534, 9930410, 15588229

Summary (from the reference record of this pathway):
The homeostasis of glycerophospholipids constitutes an indispensable element for buildup, maintenance and component dynamics of cell membranes in all organisms. The many different phospholipid molecular species found in yeast basically vary in their composition of fatty acids esterified to the sn-1 and sn-2 position of a phosphorylated glycerol and a head group which can either be a choline, ethanolamine, L-serine, myo-inositol or the one phospholipid without a head group, i.e. phosphatidate (for example 1-18:1-2-18:1-phosphatidylethanolamine) [PMID 14321173, 22345606]. After the de novo synthesis of phospholipids in the Kennedy pathway (see diacylglycerol and triacylglycerol biosynthesis, phosphatidylcholine biosynthesis I) glycerophospholipids can be degraded (see triacylglycerol degradation, phospholipids degradation) and remodeled (this pathway; see also phospholipid remodeling (phosphatidylethanolamine) and phospholipid remodeling (phosphatidate)). The latter has been proposed by William E.M. Lands [PMID 14413818] who describes in the eponymous 'Lands cycle' a de-acylation-re-acylation process of phospholipids typically characterized by saturated acyl chains at the sn-1 and unsaturated acyl chains at the sn-2 position [PMID 7871882].

This remodeling process starts with the de-acylation at the sn-2 position of phospholipids catalyzed by phospholipases (e.g. phospholipase A2) generating the corresponding lyso-phospholipids. The resulting lyso-phospholipids represent the substrates for acyl-CoA dependent lyso-phospholipid acyltransferases or phospholipid transacylases which can re-acylate the sn-2 position. Generally, the Lands cycle constitutes an exchange of fatty acids at the sn-2 position which is an substantial factor in the maintenance of the homeostasis of phospholipids [PMID 17010666]. This de- and re-acylation process translates into many physiological functions, for example increasing membrane fluidity through a higher percentage of unsaturated acyl chains, re-esterification of exogenous lyso-phospholipids [PMID 17726007], buffering excess toxic fatty acids [PMID 22090344, 19608739] and maintenance of the intrinsic membrane curvature necessary to preserve membrane integrity [PMID 16339082, 31173].

In the phosphatidylcholine remodeling pathway the de-acylation of 1,2-dipalmitoyl-phosphatidylcholine is catalyzed by the phospholipase A2 activity of the triacylglycerol lipase TGL4p [PMID 16135509, 16267052, 20332534] whereas the re-acylation of 1-16:0-2-lysophosphatidylcholine is carried out by the acyl-CoA dependent lyso-phosphatidylcholine acyltransferase (TAZ1p) [PMID 9930410, 15588229]. Phosphatidylcholine (PC) is a very dominant phospholipid species in membranes of most eukaryotic organisms [PMID 17010666] and as such its homeostasis must be under a very tight control to ensure the proper functioning of cell membranes [PMID 16339082].
